# Toll and Imd signaling pathway - Sorex araneus (European shrew)
KEGG pathway sara04624
Organism: Sorex araneus (European shrew) (Eukaryotes > Animals > Mammals > Eulipotyphla)
Projected from a reference pathway through KEGG orthologs, so not all of it need apply to this organism.
Class: Organismal Systems > Immune system

Interactions and regulation (reference wiring, genes placed by orthology):
* IRAK4 binds IRAK1.
* IRAK1 phosphorylates NFKBIA.
* NFKBIA binds REL.
* BTRC/FBXW11 activates NFKBIA by ubiquitination.
* DUOX2/DUOX1 activates Hydrogen peroxide.
* MAP3K4 activates MAP2K3 by phosphorylation.
* MAP2K3 activates MAPK14 group (MAPK14, MAPK13, MAPK12, MAPK11) by phosphorylation.
* MAPK14 group activates ATF2 by phosphorylation.
* UBE2D2/UBE2D1/UBE2D3 binds UBE2V2/101546710 [UBE2V] and BIRC2/BIRC3.
* UBE2V2/101546710 [UBE2V] binds UBE2N/101558621 [UBE2N].
* BIRC2/BIRC3 binds UBE2N/101558621 [UBE2N].
* BIRC2/BIRC3 binds CASP8 (ubiquitination).
* CASP8 binds FADD.
* MAP3K7 activates MAP2K7 by phosphorylation.
* MAP3K7 binds TAB2.
* MAP2K7 activates MAPK10/MAPK8/MAPK9 by phosphorylation.
* IKBKB activates NFKB1 by phosphorylation.
* FAF1 inhibits NFKB1.

Genes:
* PGLYRP1 (101537985): peptidoglycan recognition protein [K01446]
* 101539384: peptidoglycan recognition protein [K01446]
* PGLYRP2 (101542784): peptidoglycan recognition protein [K01446]
* PGLYRP3 (101553991): peptidoglycan recognition protein [K01446]
* FADD (101537769): FAS-associated death domain protein [K02373]
* NFKB1 (101549580): nuclear factor NF-kappa-B p105 subunit [K02580]
* BTRC (101541466): F-box/WD repeat-containing protein 1A isoform X1 [K03362]
* FBXW11 (101552907): F-box/WD repeat-containing protein 11 [K03362]
* CASP8 (101543078): caspase-8 [K04398; EC 3.4.22.61]
* TAB2 (101539336): TGF-beta-activated kinase 1 and MAP3K7-binding protein 2 [K04404]
* MAP3K7 (101546102): mitogen-activated protein kinase kinase kinase 7 isoform X1 [K04427; EC 2.7.11.25]
* MAP3K4 (101557576): mitogen-activated protein kinase kinase kinase 4 [K04428; EC 2.7.11.25]
* MAP2K7 (101554595): dual specificity mitogen-activated protein kinase kinase 7 isoform X1 [K04431; EC 2.7.12.2]
* MAP2K3 (101555912): dual specificity mitogen-activated protein kinase kinase 3 isoform X1 [K04432; EC 2.7.12.2]
* MAPK10 (101538553): mitogen-activated protein kinase 10 isoform X1 [K04440; EC 2.7.11.24]
* MAPK8 (101556063): mitogen-activated protein kinase 8 isoform X1 [K04440; EC 2.7.11.24]
* MAPK9 (101556557): mitogen-activated protein kinase 9 isoform X1 [K04440; EC 2.7.11.24]
* MAPK14 (101536977): mitogen-activated protein kinase 14 isoform X1 [K04441; EC 2.7.11.24]
* MAPK13 (101537598): mitogen-activated protein kinase 13 [K04441; EC 2.7.11.24]
* MAPK12 (101545321): mitogen-activated protein kinase 12 [K04441; EC 2.7.11.24]
* MAPK11 (101554044): mitogen-activated protein kinase 11 [K04441; EC 2.7.11.24]
* ATF2 (101539734): cyclic AMP-dependent transcription factor ATF-2 isoform X1 [K04450]
* IRAK1 (101539504): LOW QUALITY PROTEIN: interleukin-1 receptor-associated kinase 1 [K04730; EC 2.7.11.1]
* IRAK4 (101547526): interleukin-1 receptor-associated kinase 4 [K04733; EC 2.7.11.1]
* NFKBIA (101556810): NF-kappa-B inhibitor alpha [K04734]
* UBE2D2 (101548584): ubiquitin-conjugating enzyme E2 D2 [K06689; EC 2.3.2.23]
* UBE2D1 (101555002): ubiquitin-conjugating enzyme E2 D1 [K06689; EC 2.3.2.23]
* UBE2D3 (101555488): ubiquitin-conjugating enzyme E2 D3 isoform X1 [K06689; EC 2.3.2.23]
* IKBKB (101540472): inhibitor of nuclear factor kappa-B kinase subunit beta [K07209; EC 2.7.11.10]
* REL (101538450): proto-oncogene c-Rel [K09254]
* ANK2 (101543914): ankyrin-2 [K09255]
* UBE2N (101556044): ubiquitin-conjugating enzyme E2 N [K10580; EC 2.3.2.23]
* 101558621: LOW QUALITY PROTEIN: ubiquitin-conjugating enzyme E2 N-like [K10580; EC 2.3.2.23]
* 101546710: ubiquitin-conjugating enzyme E2 variant [K10704]
* UBE2V2 (101558532): ubiquitin-conjugating enzyme E2 variant [K10704]
* DUOX2 (101538188): dual oxidase 2 [K13411; EC 1.6.3.1, 1.11.1.-]
* DUOX1 (101544879): dual oxidase 1 [K13411; EC 1.6.3.1, 1.11.1.-]
* BIRC2 (101546184): baculoviral IAP repeat-containing protein 2 [K16060]
* BIRC3 (101546443): baculoviral IAP repeat-containing protein 3 [K16060]
* FAF1 (101546196): FAS-associated factor 1 [K20703]
